Pathway: ATP-dependent chromatin remodeling - Pieris brassicae (large cabbage white)
KEGG pathway pbx03082
Organism: Pieris brassicae (large cabbage white) (Eukaryotes > Animals > Insects > Lepidoptera)
Projected from a reference pathway through KEGG orthologs, so not all of it need apply to this organism.
Class: Genetic Information Processing > Chromosome

## Genes
* Iswi (123715186): chromatin-remodeling complex ATPase chain Iswi [K11654; EC 5.6.2.-]
* tou (123715772): uncharacterized protein LOC123715772 isoform X1 [K26167]
* Chrac-16 (123714194): chromatin accessibility complex 16kD protein [K11656]
* Chrac-14 (123720155): DNA polymerase epsilon subunit 3 [K02326; EC 2.7.7.7]
* E(bx) (123711452): nucleosome-remodeling factor subunit NURF301 isoform X1 [K11728]
* Caf1-55 (123713362): chromatin assembly factor 1 p55 subunit [K10752]
* 123712147: uncharacterized protein LOC123712147 isoform X1 [K23406]
* 123718678: chromatin complexes subunit BAP18-like isoform X1 [K23406]
* Nurf-38 (123711306): inorganic pyrophosphatase isoform X1 [K11726; EC 3.6.1.1]
* Mi-2 (123707940): chromodomain-helicase-DNA-binding protein Mi-2 homolog [K11643; EC 5.6.2.-]
* HDAC1 (123709608): histone deacetylase HDAC1 [K06067; EC 3.5.1.98]
* MBD-like (123706926): methyl-CpG-binding domain protein 2 isoform X1 [K11590]
* MTA1-like (123720334): metastasis-associated protein MTA3 [K11660]
* simj (123710689): transcriptional repressor p66-alpha isoform X1 [K23194]
* brm (123706828): ATP-dependent helicase brm [K11647; EC 5.6.2.-]
* Snr1 (123710166): SWI/SNF-related matrix-associated actin-dependent regulator of chromatin subfamily B member 1-A isoform X1 [K11648]
* mor (123710281): SWI/SNF complex subunit SMARCC2 isoform X1 [K11649]
* Bap60 (123720786): brahma-associated protein of 60 kDa [K11650]
* Bap111 (123711629): SWI/SNF-related matrix-associated actin-dependent regulator of chromatin subfamily E member 1 isoform X1 [K11651]
* A1 (123711259): actin, muscle [K05692]
* 123715420: actin, cytoplasmic A3a [K05692]
* 123715440: actin-5C [K05692]
* Bap55 (123718567): actin-like protein 6A [K11652]
* BCL7-like (123708984): B-cell CLL/lymphoma 7 protein family member A [K25605]
* osa (123710160): trithorax group protein osa isoform X1 [K11653]
* d4 (123706658): zinc finger protein ubi-d4 isoform X1 [K13196]
* polybromo (123718435): protein polybromo-1 isoform X1 [K11757]
* 123714601: bromodomain-containing protein 7-like isoform X1 [K11723]
* Ino80 (123708276): chromatin-remodeling ATPase INO80 [K11665; EC 5.6.2.-]
* 123720313: INO80 complex subunit B [K11666]
* 123712405: INO80 complex subunit C [K11667]
* 123709305: uncharacterized protein LOC123709305 [K11669]
* Rcd5 (123716285): microspherule protein 1 [K11674]
* Uch-L5 (123709243): ubiquitin carboxyl-terminal hydrolase isozyme L5 [K05610; EC 3.4.19.12]
* pont (123707046): ruvB-like helicase 1 [K04499; EC 5.6.2.4]
* rept (123715587): ruvB-like 2 [K11338; EC 5.6.2.3]
* Arp5 (123714577): actin-related protein 5 [K11672]
* PHO (123717347): transcriptional repressor protein YY1-like [K09201]
* 123708575: TCF3 fusion partner homolog [K11680]
* DMAP1 (123720369): DNA methyltransferase 1-associated protein 1 [K11324]
* Gas41 (123720138): YEATS domain-containing protein 4 [K11341]
* His2Av (123708944): histone H2A.V [K11251]
* 123717011: histone H2A [K11251]
* 123717012: histone H2A [K11251]
* 123717014: histone H2A [K11251]
* 123717015: histone H2A [K11251]
* 123717016: histone H2A [K11251]
* 123717017: histone H2A [K11251]
* 123717018: histone H2A [K11251]
* 123717019: histone H2A [K11251]
* 123717237: histone H2A [K11251]
* 123717238: histone H2A [K11251]
* 123717239: histone H2A [K11251]
* 123717435: histone H2A [K11251]
* 123717535: histone H2A [K11251]
* 123717716: histone H2A [K11251]
* 123717717: histone H2A [K11251]
* 123717718: histone H2A [K11251]
* 123717720: histone H2A [K11251]
* 123717721: histone H2A [K11251]
* 123717722: histone H2A [K11251]
* 123717723: histone H2A [K11251]
* 123717746: histone H2A [K11251]
* 123717747: histone H2A [K11251]
* 123717748: histone H2A [K11251]
* Arp6 (123717095): actin-related protein 6 [K11662]
* 123713069: zinc finger HIT domain-containing protein 1 [K11663]
* Nipped-A (123708266): transcription-associated protein 1 isoform X1 [K08874]
* MRG15 (123706975): mortality factor 4-like protein 1 [K11339]
* MrgBP (123707049): MRG/MORF4L-binding protein [K11343]
* 123715498: bromodomain-containing protein 8-like isoform X1 [K11321]
* Ing3 (123713602): inhibitor of growth protein 3 [K11319]
* E(Pc) (123718405): uncharacterized protein LOC123718405 isoform X1 [K11322]
* Eaf6 (123709107): chromatin modification-related protein MEAF6 [K11344]
* Tip60 (123715566): histone acetyltransferase Tip60 isoform X1 [K11304; EC 2.3.1.48]
